# Kalax.0015s0146 targets (part 5 of 6)

Organism: Kalanchoe marnieriana
Source: PlantRegMap
Method: promoter scan with the factor's binding motif, no further support

Genes with the motif in their promoter, continued:
Kalax.0112s0083 Kalax.0823s0005 Kalax.0140s0025 Kalax.0494s0010 Kalax.0681s0020 Kalax.1137s0004 Kalax.0263s0012 Kalax.1169s0001 Kalax.0036s0129 Kalax.0649s0016 Kalax.0375s0043 Kalax.0709s0015 Kalax.0137s0002 Kalax.0820s0007 Kalax.0057s0045 Kalax.0013s0136 Kalax.0099s0080 Kalax.0370s0003 Kalax.0013s0220 Kalax.0012s0097 Kalax.0147s0049 Kalax.0609s0008 Kalax.0647s0011 Kalax.0041s0140 Kalax.0160s0044
Kalax.0542s0003 Kalax.0132s0011 Kalax.0108s0051 Kalax.0222s0033 Kalax.0441s0033 Kalax.0905s0013 Kalax.0133s0032 Kalax.0703s0006 Kalax.0029s0079 Kalax.0057s0127 Kalax.0263s0019 Kalax.1046s0002 Kalax.0358s0008 Kalax.0875s0006 Kalax.0439s0026 Kalax.1214s0002 Kalax.0229s0070 Kalax.0769s0011 Kalax.0072s0075 Kalax.0282s0033 Kalax.0463s0027 Kalax.0008s0145 Kalax.0114s0092 Kalax.1733s0001 Kalax.0090s0038
Kalax.0474s0021 Kalax.0869s0006 Kalax.0613s0013 Kalax.0090s0029 Kalax.0146s0057 Kalax.1314s0007 Kalax.0451s0037 Kalax.1150s0008 Kalax.1240s0002 Kalax.0258s0077 Kalax.0386s0034 Kalax.0421s0046 Kalax.0003s0200 Kalax.0156s0067 Kalax.0984s0011 Kalax.0567s0027 Kalax.0129s0024 Kalax.0990s0008 Kalax.0053s0006 Kalax.0155s0011 Kalax.0279s0003 Kalax.0141s0056 Kalax.0021s0048 Kalax.0158s0043 Kalax.0687s0023
Kalax.0014s0080 Kalax.0314s0004 Kalax.1376s0001 Kalax.0293s0032 Kalax.0672s0026 Kalax.0158s0066 Kalax.0057s0139 Kalax.1396s0006 Kalax.0493s0031 Kalax.0642s0002 Kalax.0614s0022 Kalax.0004s0269 Kalax.0052s0004 Kalax.0677s0009 Kalax.0004s0278 Kalax.1239s0001 Kalax.0155s0058 Kalax.1098s0003 Kalax.0231s0028 Kalax.0102s0021 Kalax.0105s0003 Kalax.0018s0007 Kalax.0449s0028 Kalax.0113s0013 Kalax.0822s0004
Kalax.0421s0006 Kalax.0217s0075 Kalax.0445s0039 Kalax.0481s0007 Kalax.0014s0104 Kalax.0821s0011 Kalax.0045s0101 Kalax.0397s0023 Kalax.0005s0285 Kalax.0292s0038 Kalax.0233s0035 Kalax.0018s0019 Kalax.0056s0098 Kalax.0584s0001 Kalax.0046s0101 Kalax.0007s0223 Kalax.0384s0017 Kalax.0339s0020 Kalax.0365s0020 Kalax.0021s0092 Kalax.0047s0032 Kalax.0835s0011 Kalax.0044s0032 Kalax.0011s0040 Kalax.0905s0018
Kalax.0036s0090 Kalax.0003s0103 Kalax.0812s0013 Kalax.0059s0026 Kalax.1303s0001 Kalax.0001s0212 Kalax.0050s0041 Kalax.0065s0056 Kalax.0497s0033 Kalax.0009s0242 Kalax.0006s0238 Kalax.0148s0034 Kalax.0100s0042 Kalax.0569s0005 Kalax.0055s0139 Kalax.0255s0037 Kalax.0090s0041 Kalax.0681s0001 Kalax.0230s0026 Kalax.0470s0007 Kalax.0699s0014 Kalax.0707s0013 Kalax.0027s0149 Kalax.0159s0015 Kalax.0803s0015
Kalax.0007s0157 Kalax.0622s0026 Kalax.0306s0035 Kalax.0018s0097 Kalax.0004s0208 Kalax.0089s0073 Kalax.0001s0169 Kalax.0217s0048 Kalax.0137s0004 Kalax.0315s0002 Kalax.0376s0013 Kalax.0070s0032 Kalax.0462s0007 Kalax.0018s0014 Kalax.1051s0005 Kalax.0354s0018 Kalax.0040s0094 Kalax.0347s0034 Kalax.0011s0132 Kalax.0013s0158 Kalax.0308s0011 Kalax.0791s0012 Kalax.0230s0042 Kalax.0147s0015 Kalax.0051s0011
Kalax.0135s0082 Kalax.0128s0047 Kalax.0674s0026 Kalax.0492s0019 Kalax.1049s0010 Kalax.0179s0037 Kalax.0472s0023 Kalax.0905s0015 Kalax.0045s0106 Kalax.0486s0011 Kalax.0164s0037 Kalax.1088s0004 Kalax.0062s0070 Kalax.0363s0014 Kalax.0014s0038 Kalax.0026s0035 Kalax.0906s0011 Kalax.0012s0200 Kalax.0273s0007 Kalax.0513s0021 Kalax.0162s0034 Kalax.1098s0001 Kalax.0437s0027 Kalax.0034s0157 Kalax.0322s0032
Kalax.0027s0026 Kalax.0093s0008 Kalax.0010s0071 Kalax.0521s0010 Kalax.0861s0018 Kalax.0077s0082 Kalax.0114s0119 Kalax.0596s0030 Kalax.0066s0038 Kalax.0196s0074 Kalax.0526s0001 Kalax.0006s0076 Kalax.0080s0019 Kalax.0115s0066 Kalax.0117s0042 Kalax.0008s0166 Kalax.0004s0121 Kalax.0065s0070 Kalax.0011s0001 Kalax.0873s0023 Kalax.0436s0022 Kalax.0024s0151 Kalax.0400s0019 Kalax.0308s0008 Kalax.0442s0015
Kalax.0231s0017 Kalax.0114s0076 Kalax.0210s0015 Kalax.0911s0009 Kalax.0810s0023 Kalax.0186s0033 Kalax.0106s0018 Kalax.0550s0021 Kalax.0109s0049 Kalax.0053s0085 Kalax.0632s0021 Kalax.1088s0003 Kalax.0097s0015 Kalax.0039s0135 Kalax.0359s0026 Kalax.0138s0012 Kalax.0634s0011 Kalax.0104s0039 Kalax.0064s0099 Kalax.0030s0088 Kalax.1738s0001 Kalax.0034s0033 Kalax.0366s0029 Kalax.0195s0028 Kalax.0584s0021
Kalax.0529s0025 Kalax.0061s0071 Kalax.0528s0004 Kalax.0022s0176 Kalax.0327s0040 Kalax.0103s0072 Kalax.0024s0058 Kalax.0660s0002 Kalax.0171s0038 Kalax.0010s0196 Kalax.0642s0003 Kalax.0032s0075 Kalax.0034s0145 Kalax.1143s0003 Kalax.0047s0027 Kalax.0258s0063 Kalax.1343s0002 Kalax.0033s0036 Kalax.0036s0047 Kalax.0309s0013 Kalax.0952s0001 Kalax.0028s0016 Kalax.0346s0006 Kalax.0687s0019 Kalax.0542s0001
Kalax.0251s0019 Kalax.0197s0048 Kalax.0263s0063 Kalax.0047s0069 Kalax.0536s0003 Kalax.0592s0006 Kalax.0006s0070 Kalax.0199s0061 Kalax.0333s0010 Kalax.0573s0015 Kalax.0502s0019 Kalax.0310s0026 Kalax.0044s0124 Kalax.0887s0010 Kalax.0302s0031 Kalax.1301s0002 Kalax.0258s0069 Kalax.0677s0014 Kalax.0075s0002 Kalax.0290s0018 Kalax.0034s0182 Kalax.0046s0104 Kalax.0226s0009 Kalax.0586s0001 Kalax.0028s0150
Kalax.0060s0109 Kalax.0763s0003 Kalax.0286s0022 Kalax.0057s0132 Kalax.0135s0050 Kalax.0638s0002 Kalax.0027s0069 Kalax.0935s0002 Kalax.0250s0044 Kalax.0068s0035 Kalax.0311s0003 Kalax.1355s0004 Kalax.0858s0007 Kalax.0625s0009 Kalax.0284s0016 Kalax.0662s0004 Kalax.0238s0068 Kalax.0150s0064 Kalax.0024s0178 Kalax.0417s0005 Kalax.0275s0006 Kalax.0472s0021 Kalax.0413s0014 Kalax.0568s0035 Kalax.0499s0024
Kalax.0115s0019 Kalax.0318s0024 Kalax.0622s0001 Kalax.0421s0032 Kalax.1517s0003 Kalax.0623s0009 Kalax.0024s0067 Kalax.0518s0018 Kalax.0397s0033 Kalax.0534s0009 Kalax.0907s0006 Kalax.0236s0020 Kalax.0300s0054 Kalax.0236s0024 Kalax.0104s0090 Kalax.0014s0121 Kalax.0891s0009 Kalax.0842s0012 Kalax.1449s0004 Kalax.0081s0107 Kalax.1159s0001 Kalax.0324s0005 Kalax.0177s0011 Kalax.0034s0154 Kalax.0157s0025
Kalax.0095s0067 Kalax.0298s0055 Kalax.0241s0047 Kalax.0965s0003 Kalax.0186s0029 Kalax.0035s0024 Kalax.0170s0043 Kalax.0564s0016 Kalax.0696s0023 Kalax.0809s0008 Kalax.0362s0014 Kalax.0004s0282 Kalax.0541s0013 Kalax.0035s0088 Kalax.0114s0122 Kalax.0156s0073 Kalax.0074s0020 Kalax.0451s0036 Kalax.0116s0027 Kalax.0661s0010 Kalax.0043s0109 Kalax.0963s0004 Kalax.1575s0002 Kalax.0166s0054 Kalax.0752s0003
Kalax.0306s0016 Kalax.0626s0006 Kalax.0181s0028 Kalax.0039s0027 Kalax.0952s0009 Kalax.0189s0022 Kalax.1471s0001 Kalax.0409s0025 Kalax.0085s0108 Kalax.0310s0008 Kalax.0693s0004 Kalax.0022s0191 Kalax.0653s0012 Kalax.0083s0049 Kalax.0034s0140 Kalax.0938s0004 Kalax.0073s0016 Kalax.0021s0130 Kalax.0380s0036 Kalax.0268s0037 Kalax.0103s0003 Kalax.0296s0011 Kalax.0039s0179 Kalax.0554s0004 Kalax.0173s0030
Kalax.0043s0065 Kalax.0278s0044 Kalax.0616s0008 Kalax.0028s0040 Kalax.0170s0065 Kalax.0649s0002 Kalax.0193s0015 Kalax.0139s0032 Kalax.0007s0088 Kalax.0045s0107 Kalax.0636s0008 Kalax.0012s0045 Kalax.0010s0228 Kalax.0064s0003 Kalax.0803s0002 Kalax.0621s0026 Kalax.0106s0026 Kalax.0018s0146 Kalax.0820s0010 Kalax.0537s0021 Kalax.0367s0015 Kalax.0345s0011 Kalax.0002s0264 Kalax.0060s0019 Kalax.0666s0003
Kalax.0122s0040 Kalax.0396s0004 Kalax.0522s0012 Kalax.0118s0030 Kalax.0310s0003 Kalax.0710s0028 Kalax.0132s0087 Kalax.0004s0191 Kalax.0241s0068 Kalax.0164s0069 Kalax.0334s0028 Kalax.0014s0007 Kalax.0022s0005 Kalax.0279s0011 Kalax.0161s0009 Kalax.0010s0216 Kalax.1629s0002 Kalax.0078s0041 Kalax.0002s0273 Kalax.0104s0028 Kalax.0452s0016 Kalax.0056s0078 Kalax.0288s0006 Kalax.0201s0052 Kalax.1179s0003
Kalax.0111s0014 Kalax.0892s0004 Kalax.0345s0047 Kalax.0567s0028 Kalax.1217s0002 Kalax.0109s0004 Kalax.0139s0051 Kalax.0473s0037 Kalax.0830s0009 Kalax.1015s0011 Kalax.0089s0004 Kalax.0005s0223 Kalax.0579s0019 Kalax.0986s0006 Kalax.0002s0037 Kalax.0172s0037 Kalax.0557s0009 Kalax.0382s0037 Kalax.0250s0045 Kalax.0782s0010 Kalax.0001s0062 Kalax.0154s0048 Kalax.1270s0002 Kalax.0186s0014 Kalax.0001s0110
Kalax.0128s0021 Kalax.0034s0142 Kalax.1296s0003 Kalax.0042s0097 Kalax.0402s0007 Kalax.1416s0003 Kalax.0355s0010 Kalax.0288s0011 Kalax.0337s0015 Kalax.0165s0005 Kalax.0034s0030 Kalax.0101s0013 Kalax.0235s0032 Kalax.1688s0001 Kalax.0177s0050 Kalax.0091s0003 Kalax.0009s0091 Kalax.0187s0002 Kalax.0049s0119 Kalax.1022s0004 Kalax.0307s0039 Kalax.0292s0039 Kalax.1262s0007 Kalax.1411s0001 Kalax.0023s0004
Kalax.0325s0027 Kalax.0639s0018 Kalax.0141s0065 Kalax.0334s0007 Kalax.0021s0015 Kalax.0005s0168 Kalax.0229s0051 Kalax.0018s0102 Kalax.0001s0087 Kalax.0070s0055 Kalax.0266s0021 Kalax.0785s0019 Kalax.0493s0021 Kalax.0272s0018 Kalax.0178s0045 Kalax.0436s0002 Kalax.0055s0021 Kalax.0660s0036 Kalax.0122s0008 Kalax.1074s0003 Kalax.0186s0022 Kalax.0147s0014 Kalax.0558s0028 Kalax.0206s0065 Kalax.0131s0008
Kalax.0093s0004 Kalax.0223s0042 Kalax.0250s0011 Kalax.0139s0024 Kalax.0417s0014 Kalax.0222s0039 Kalax.0072s0096 Kalax.1507s0004 Kalax.0075s0039 Kalax.1142s0007 Kalax.0013s0077 Kalax.0544s0032 Kalax.0083s0021 Kalax.0811s0015 Kalax.0044s0011 Kalax.0029s0067 Kalax.0019s0158 Kalax.0394s0046 Kalax.0004s0140 Kalax.0097s0013 Kalax.0251s0031 Kalax.0607s0016 Kalax.0325s0026 Kalax.0119s0030 Kalax.0116s0048
Kalax.0393s0040 Kalax.0739s0011 Kalax.0238s0045 Kalax.0385s0020 Kalax.0278s0031 Kalax.0033s0111 Kalax.0118s0027 Kalax.0087s0010 Kalax.0785s0030 Kalax.0017s0190 Kalax.0103s0083 Kalax.0764s0013 Kalax.0001s0103 Kalax.0043s0005 Kalax.0347s0020 Kalax.0149s0027 Kalax.0289s0046 Kalax.0011s0136 Kalax.0916s0002 Kalax.0055s0056 Kalax.0017s0118 Kalax.0181s0029 Kalax.1287s0002 Kalax.0001s0082 Kalax.0297s0055
Kalax.0494s0004 Kalax.0803s0016 Kalax.0022s0199 Kalax.0046s0089 Kalax.0061s0142 Kalax.0042s0110 Kalax.0567s0010 Kalax.1159s0002 Kalax.0019s0015 Kalax.0633s0005 Kalax.0918s0002 Kalax.0004s0033 Kalax.0041s0063 Kalax.0039s0184 Kalax.0229s0056 Kalax.0140s0036 Kalax.0831s0007 Kalax.0719s0014 Kalax.1089s0006 Kalax.0087s0056 Kalax.0258s0065 Kalax.0214s0031 Kalax.0006s0097 Kalax.0067s0044 Kalax.0596s0023
Kalax.0018s0092 Kalax.0210s0003 Kalax.0984s0001 Kalax.0038s0115 Kalax.0792s0001 Kalax.0100s0046 Kalax.0617s0007 Kalax.0013s0119 Kalax.0775s0005 Kalax.0003s0303 Kalax.0019s0114 Kalax.0002s0104 Kalax.0164s0087 Kalax.0559s0011 Kalax.0004s0141 Kalax.0099s0056 Kalax.0236s0048 Kalax.0739s0024 Kalax.0144s0035 Kalax.0039s0111 Kalax.0163s0031 Kalax.0010s0176 Kalax.0565s0016 Kalax.0543s0002 Kalax.0187s0032
Kalax.1129s0006 Kalax.0330s0032 Kalax.0709s0005 Kalax.0204s0078 Kalax.0096s0040 Kalax.0414s0029 Kalax.1354s0002 Kalax.0870s0011 Kalax.0031s0117 Kalax.0758s0002 Kalax.0340s0029 Kalax.0421s0043 Kalax.0175s0013 Kalax.0192s0051 Kalax.0605s0011 Kalax.0181s0061 Kalax.0767s0014 Kalax.0452s0023 Kalax.0185s0022 Kalax.0182s0051 Kalax.0045s0032 Kalax.0167s0036 Kalax.0311s0054 Kalax.0656s0004 Kalax.0082s0075
Kalax.0576s0009 Kalax.0093s0055 Kalax.0238s0002 Kalax.0659s0016 Kalax.0024s0054 Kalax.0229s0040 Kalax.0014s0003 Kalax.0400s0007 Kalax.0219s0012 Kalax.0294s0019 Kalax.0533s0012 Kalax.0011s0128 Kalax.1091s0010 Kalax.0451s0047 Kalax.0615s0003 Kalax.0246s0005 Kalax.0021s0012 Kalax.0041s0132 Kalax.0088s0004 Kalax.0095s0043 Kalax.0808s0012 Kalax.0387s0035 Kalax.0070s0071 Kalax.0297s0040 Kalax.0350s0023
Kalax.1235s0004 Kalax.0008s0040 Kalax.0256s0009 Kalax.0167s0053 Kalax.0004s0093 Kalax.0021s0068 Kalax.0017s0102 Kalax.0009s0215 Kalax.0155s0022 Kalax.0845s0004 Kalax.0743s0011 Kalax.0125s0026 Kalax.0421s0015 Kalax.0819s0002 Kalax.0276s0034 Kalax.0010s0136 Kalax.1495s0004 Kalax.0137s0041 Kalax.0186s0030 Kalax.0267s0046 Kalax.0456s0011 Kalax.0053s0147 Kalax.0310s0025 Kalax.0027s0017 Kalax.0019s0028
Kalax.0353s0011 Kalax.0066s0052 Kalax.0216s0035 Kalax.0846s0002 Kalax.0240s0003 Kalax.0013s0228 Kalax.0110s0033 Kalax.0485s0012 Kalax.0077s0089 Kalax.0457s0034 Kalax.0352s0013 Kalax.0731s0022 Kalax.0915s0010 Kalax.0252s0012 Kalax.0105s0030 Kalax.0052s0109 Kalax.1757s0001 Kalax.1179s0009 Kalax.0182s0028 Kalax.0785s0001 Kalax.0575s0023 Kalax.0687s0020 Kalax.0905s0002 Kalax.0134s0015 Kalax.0033s0075
Kalax.0105s0055 Kalax.0119s0028 Kalax.0387s0004 Kalax.0601s0014 Kalax.0005s0154 Kalax.0741s0004 Kalax.0318s0025 Kalax.0042s0021 Kalax.0218s0024 Kalax.0046s0045 Kalax.0387s0011 Kalax.0034s0067 Kalax.0358s0010 Kalax.1023s0005 Kalax.0225s0006 Kalax.1096s0006 Kalax.0284s0030 Kalax.0185s0008 Kalax.0868s0016 Kalax.0056s0042 Kalax.1583s0002 Kalax.0085s0072 Kalax.0021s0109 Kalax.0012s0055 Kalax.0153s0041
Kalax.0754s0004 Kalax.0510s0014 Kalax.0035s0042 Kalax.0210s0059 Kalax.0162s0010 Kalax.0365s0011 Kalax.0189s0005 Kalax.0205s0002 Kalax.0329s0036 Kalax.0020s0054 Kalax.0068s0076 Kalax.0394s0044 Kalax.0001s0214 Kalax.0184s0014 Kalax.0089s0064 Kalax.0146s0055 Kalax.0253s0049 Kalax.0771s0004 Kalax.0091s0002 Kalax.0382s0022 Kalax.0024s0106 Kalax.0223s0031 Kalax.0539s0003 Kalax.0268s0033 Kalax.0016s0077
Kalax.0031s0126 Kalax.0423s0021 Kalax.0176s0026 Kalax.0112s0068 Kalax.0044s0145 Kalax.0034s0047 Kalax.0365s0004 Kalax.0089s0067 Kalax.1388s0001 Kalax.0004s0310 Kalax.0224s0031 Kalax.0375s0050 Kalax.0136s0098 Kalax.1963s0002 Kalax.0236s0019 Kalax.0073s0067 Kalax.0174s0032 Kalax.1117s0001 Kalax.0453s0020 Kalax.0075s0017 Kalax.0011s0129 Kalax.0062s0107 Kalax.1524s0005 Kalax.0082s0069 Kalax.0287s0046
Kalax.0761s0004 Kalax.0144s0069 Kalax.0371s0043 Kalax.0216s0007 Kalax.0306s0004 Kalax.0090s0007 Kalax.1297s0001 Kalax.0593s0019 Kalax.0517s0005 Kalax.0357s0022 Kalax.0386s0012 Kalax.0119s0033 Kalax.0104s0014 Kalax.0056s0051 Kalax.0092s0074 Kalax.0773s0033 Kalax.0220s0027 Kalax.1490s0001 Kalax.0029s0102 Kalax.1041s0014 Kalax.0421s0022 Kalax.1145s0004 Kalax.0896s0001 Kalax.0383s0023 Kalax.0856s0004
Kalax.0539s0009 Kalax.0042s0137 Kalax.0052s0117 Kalax.1081s0011 Kalax.0193s0050 Kalax.0584s0018 Kalax.0001s0225 Kalax.0257s0013 Kalax.0093s0058 Kalax.0207s0003 Kalax.0034s0194 Kalax.0007s0205 Kalax.0010s0282 Kalax.0095s0038 Kalax.0021s0146 Kalax.0342s0022 Kalax.0168s0038 Kalax.0201s0055 Kalax.0343s0007 Kalax.0239s0005 Kalax.0378s0008 Kalax.0230s0057 Kalax.0011s0096 Kalax.0411s0026 Kalax.0439s0034
Kalax.1529s0003 Kalax.0058s0034 Kalax.0696s0013 Kalax.0195s0038 Kalax.0820s0013 Kalax.1267s0005 Kalax.0787s0004 Kalax.0614s0031 Kalax.0032s0059 Kalax.0018s0026 Kalax.0044s0084 Kalax.0150s0003 Kalax.0028s0020 Kalax.1043s0004 Kalax.0140s0033 Kalax.0304s0037 Kalax.0166s0080 Kalax.0207s0034 Kalax.0125s0039 Kalax.0046s0010 Kalax.0225s0049 Kalax.0120s0001 Kalax.0181s0033 Kalax.0341s0004 Kalax.0370s0023
Kalax.0792s0004 Kalax.0078s0020 Kalax.0546s0005 Kalax.1030s0007 Kalax.0190s0019 Kalax.0277s0041 Kalax.1607s0005 Kalax.1302s0003 Kalax.0007s0139 Kalax.1044s0011 Kalax.0919s0005 Kalax.0018s0127 Kalax.0056s0056 Kalax.0049s0147 Kalax.0194s0034 Kalax.1036s0006 Kalax.0080s0018 Kalax.1831s0002 Kalax.0019s0016 Kalax.0139s0031 Kalax.0107s0034 Kalax.0375s0011 Kalax.0699s0008 Kalax.0420s0043 Kalax.0543s0038
Kalax.0116s0070 Kalax.0181s0042 Kalax.0005s0237 Kalax.0032s0105 Kalax.0033s0133 Kalax.0026s0071 Kalax.0458s0020 Kalax.0355s0017 Kalax.0202s0047 Kalax.0267s0028 Kalax.0434s0002 Kalax.0899s0015 Kalax.0595s0013 Kalax.0239s0023 Kalax.0307s0017 Kalax.0601s0024 Kalax.0677s0021 Kalax.0015s0166 Kalax.0438s0033 Kalax.1001s0004 Kalax.0021s0038 Kalax.0044s0008 Kalax.0355s0019 Kalax.0027s0140 Kalax.0132s0035
Kalax.0069s0082 Kalax.0004s0130 Kalax.0552s0010 Kalax.0239s0039 Kalax.1473s0001 Kalax.0055s0045 Kalax.0506s0013 Kalax.0060s0149 Kalax.0248s0010 Kalax.0015s0199 Kalax.0478s0037 Kalax.0268s0043 Kalax.0067s0094 Kalax.0633s0013 Kalax.0051s0123 Kalax.0126s0004 Kalax.0030s0067 Kalax.0187s0043 Kalax.0792s0009 Kalax.0437s0006 Kalax.0021s0127 Kalax.1150s0007 Kalax.0437s0015 Kalax.1167s0002 Kalax.0060s0070
Kalax.0219s0033 Kalax.0316s0036 Kalax.0260s0008 Kalax.0088s0072 Kalax.0648s0005 Kalax.0378s0004 Kalax.0012s0185 Kalax.0039s0019 Kalax.0361s0038 Kalax.0039s0107 Kalax.0043s0047 Kalax.0008s0059 Kalax.0002s0106 Kalax.0324s0012 Kalax.0036s0052 Kalax.0078s0089 Kalax.0144s0008 Kalax.1697s0001 Kalax.0287s0038 Kalax.0164s0095 Kalax.0354s0037 Kalax.0085s0065 Kalax.0373s0031 Kalax.0052s0059 Kalax.0375s0034
Kalax.0249s0001 Kalax.0279s0005 Kalax.0017s0101 Kalax.0204s0050 Kalax.0821s0022 Kalax.0605s0001 Kalax.0536s0004 Kalax.0060s0105 Kalax.0024s0006 Kalax.0298s0062 Kalax.0708s0014 Kalax.0116s0062 Kalax.0100s0068 Kalax.0256s0005 Kalax.0012s0096 Kalax.0239s0020 Kalax.0136s0047 Kalax.0038s0083 Kalax.0296s0026 Kalax.0820s0015 Kalax.0222s0029 Kalax.0554s0013 Kalax.0085s0039 Kalax.0775s0017 Kalax.0244s0034
Kalax.0018s0030 Kalax.0017s0036 Kalax.0546s0001 Kalax.0568s0028 Kalax.0085s0053 Kalax.0186s0067 Kalax.0783s0011 Kalax.1880s0001 Kalax.0358s0027 Kalax.0052s0032 Kalax.0075s0058 Kalax.0343s0011 Kalax.0055s0134 Kalax.0858s0018 Kalax.0225s0063 Kalax.0019s0055 Kalax.0535s0015 Kalax.0009s0199 Kalax.0186s0036 Kalax.0024s0004 Kalax.0016s0110 Kalax.0321s0012 Kalax.0461s0003 Kalax.0031s0046 Kalax.0003s0048
Kalax.0009s0131 Kalax.0896s0014 Kalax.0081s0068 Kalax.0251s0023 Kalax.0036s0109 Kalax.0053s0069 Kalax.0017s0030 Kalax.0429s0005 Kalax.1487s0002 Kalax.0020s0115 Kalax.0371s0020 Kalax.1215s0003 Kalax.1397s0009 Kalax.0236s0023 Kalax.0394s0036 Kalax.0060s0116 Kalax.0298s0063 Kalax.0050s0001 Kalax.0538s0015 Kalax.0010s0102 Kalax.0085s0011 Kalax.0038s0180 Kalax.0329s0054 Kalax.0382s0014 Kalax.0528s0016
Kalax.0844s0003 Kalax.0128s0023 Kalax.0808s0003 Kalax.1137s0005 Kalax.0011s0168 Kalax.0072s0010 Kalax.0039s0063 Kalax.0152s0028 Kalax.0034s0013 Kalax.0293s0037 Kalax.0028s0171 Kalax.0067s0109 Kalax.0477s0005 Kalax.0056s0090 Kalax.0425s0019 Kalax.0330s0038 Kalax.1393s0003 Kalax.0013s0242 Kalax.0567s0021 Kalax.0094s0022 Kalax.0160s0033 Kalax.0300s0026 Kalax.0028s0062 Kalax.0412s0005 Kalax.0362s0044
Kalax.0579s0028 Kalax.0915s0002 Kalax.1258s0003 Kalax.0107s0016 Kalax.0259s0027 Kalax.0080s0028 Kalax.0960s0007 Kalax.0051s0054 Kalax.0044s0051 Kalax.0236s0062 Kalax.0162s0067 Kalax.0602s0023 Kalax.0118s0086 Kalax.1250s0002 Kalax.0049s0139 Kalax.0097s0104 Kalax.1568s0001 Kalax.0241s0018 Kalax.0752s0012 Kalax.0024s0091 Kalax.0049s0140 Kalax.0710s0005 Kalax.0586s0025 Kalax.0167s0038 Kalax.0065s0073
Kalax.0008s0021 Kalax.0011s0006 Kalax.0458s0019 Kalax.0037s0099 Kalax.0338s0028 Kalax.0008s0066 Kalax.0132s0040 Kalax.0299s0019 Kalax.0870s0013 Kalax.0160s0045 Kalax.0005s0143 Kalax.0781s0015 Kalax.0640s0013 Kalax.0014s0033 Kalax.1606s0003 Kalax.0298s0009 Kalax.0530s0024 Kalax.1056s0003 Kalax.0263s0058 Kalax.1216s0006 Kalax.0057s0051 Kalax.0904s0003 Kalax.0709s0018 Kalax.0014s0159 Kalax.0315s0017
Kalax.0611s0004 Kalax.0142s0049 Kalax.0239s0055 Kalax.0602s0015 Kalax.0108s0040 Kalax.0060s0094 Kalax.0273s0032 Kalax.0182s0069 Kalax.0036s0066 Kalax.0108s0071 Kalax.0097s0035 Kalax.0091s0116 Kalax.0956s0003 Kalax.0171s0043 Kalax.0007s0072 Kalax.0705s0010 Kalax.0450s0039 Kalax.0011s0095 Kalax.0005s0002 Kalax.0004s0322 Kalax.0221s0021 Kalax.0035s0117 Kalax.0041s0007 Kalax.0448s0005 Kalax.0839s0010
Kalax.1419s0004 Kalax.0201s0024 Kalax.1629s0003 Kalax.0632s0013 Kalax.0496s0012 Kalax.0635s0007 Kalax.0499s0018 Kalax.0616s0025 Kalax.0338s0027 Kalax.0773s0011 Kalax.0195s0037 Kalax.0032s0155 Kalax.1049s0009 Kalax.0115s0074 Kalax.0018s0084 Kalax.0408s0046 Kalax.0072s0028 Kalax.0013s0256 Kalax.0132s0071 Kalax.0009s0116 Kalax.0344s0021 Kalax.0900s0011 Kalax.0009s0026 Kalax.0634s0006 Kalax.0311s0028
Kalax.0218s0064 Kalax.0138s0018 Kalax.1734s0002 Kalax.0191s0053 Kalax.0118s0065 Kalax.0481s0002 Kalax.0159s0050 Kalax.0621s0023 Kalax.0544s0013 Kalax.0254s0009 Kalax.0163s0045 Kalax.0634s0004 Kalax.0261s0003 Kalax.0731s0006 Kalax.0514s0036 Kalax.0347s0046 Kalax.0831s0006 Kalax.0413s0034 Kalax.0104s0063 Kalax.0580s0022 Kalax.0039s0119 Kalax.0031s0011 Kalax.1768s0001 Kalax.0379s0030 Kalax.0285s0016
Kalax.0205s0082 Kalax.1059s0004 Kalax.1133s0007 Kalax.0017s0091 Kalax.0045s0066 Kalax.0281s0003 Kalax.0396s0044 Kalax.1770s0001 Kalax.0131s0066 Kalax.0002s0193 Kalax.1319s0003 Kalax.0224s0020 Kalax.0535s0013 Kalax.0279s0032 Kalax.0904s0015 Kalax.0147s0010 Kalax.1321s0006 Kalax.0035s0137 Kalax.0027s0100 Kalax.0716s0006 Kalax.0096s0047 Kalax.0186s0037 Kalax.0336s0044 Kalax.0172s0029 Kalax.0457s0002
Kalax.0595s0006 Kalax.0476s0036 Kalax.0032s0027 Kalax.0596s0013 Kalax.0121s0006 Kalax.0174s0016 Kalax.0044s0138 Kalax.0041s0108 Kalax.0012s0043 Kalax.0150s0010 Kalax.0101s0036 Kalax.0215s0006 Kalax.0335s0042 Kalax.0250s0013 Kalax.0007s0193 Kalax.1693s0002 Kalax.1442s0004 Kalax.0029s0130 Kalax.0234s0029 Kalax.0061s0097 Kalax.0139s0080 Kalax.0016s0154 Kalax.0811s0007 Kalax.0995s0010 Kalax.0035s0062
Kalax.0145s0013 Kalax.0258s0042 Kalax.0061s0040 Kalax.0006s0080 Kalax.0455s0017 Kalax.0238s0012 Kalax.0228s0028 Kalax.0031s0112 Kalax.0755s0004 Kalax.0005s0054 Kalax.0054s0016 Kalax.0882s0003 Kalax.0012s0080 Kalax.0004s0267 Kalax.1238s0001 Kalax.0638s0004 Kalax.0757s0011 Kalax.0104s0057 Kalax.0093s0054 Kalax.0275s0019 Kalax.0015s0203 Kalax.0363s0049 Kalax.0538s0003 Kalax.0678s0009 Kalax.0375s0055
Kalax.0426s0018 Kalax.0551s0013 Kalax.1261s0006 Kalax.1200s0016 Kalax.0011s0029 Kalax.0086s0051 Kalax.0128s0036 Kalax.0960s0001 Kalax.0226s0052 Kalax.0014s0111 Kalax.1136s0001 Kalax.0349s0035 Kalax.0005s0221 Kalax.1275s0007 Kalax.1023s0008 Kalax.0827s0007 Kalax.0936s0008 Kalax.0036s0136 Kalax.1129s0009 Kalax.0475s0016 Kalax.0375s0010 Kalax.0891s0002 Kalax.0185s0043 Kalax.0010s0170 Kalax.0473s0015
Kalax.0836s0011 Kalax.0562s0011 Kalax.0453s0004 Kalax.0088s0062 Kalax.0025s0024 Kalax.0007s0099 Kalax.0166s0005 Kalax.0591s0004 Kalax.0369s0030 Kalax.0022s0079 Kalax.0752s0030 Kalax.0364s0013 Kalax.0091s0074 Kalax.0013s0076 Kalax.0126s0033 Kalax.0091s0023 Kalax.0381s0001 Kalax.0903s0003 Kalax.0609s0004 Kalax.0126s0071 Kalax.0293s0033 Kalax.0725s0002 Kalax.0498s0009 Kalax.1297s0005 Kalax.0078s0052
Kalax.0054s0068 Kalax.0084s0085 Kalax.0026s0023 Kalax.0776s0023 Kalax.0181s0038 Kalax.0491s0032 Kalax.0124s0038 Kalax.0903s0004 Kalax.0352s0009 Kalax.0080s0050 Kalax.0692s0004 Kalax.0185s0010 Kalax.0513s0006 Kalax.0319s0027 Kalax.0151s0019 Kalax.0329s0049 Kalax.0973s0010 Kalax.0126s0060 Kalax.0042s0134 Kalax.0055s0121 Kalax.0239s0047 Kalax.0097s0011 Kalax.0750s0003 Kalax.0874s0010 Kalax.0104s0029
Kalax.0160s0021 Kalax.0156s0052 Kalax.0002s0043 Kalax.0889s0014 Kalax.0024s0047 Kalax.0282s0008 Kalax.0006s0182 Kalax.0105s0079 Kalax.0349s0002 Kalax.0190s0034 Kalax.0168s0080 Kalax.0368s0014 Kalax.0499s0019 Kalax.0149s0017 Kalax.0833s0021 Kalax.0014s0012 Kalax.0441s0053 Kalax.0447s0021 Kalax.0741s0018 Kalax.0097s0100 Kalax.0032s0098 Kalax.0817s0010 Kalax.0056s0022 Kalax.0434s0029 Kalax.0063s0071
Kalax.0159s0020 Kalax.0020s0178 Kalax.0017s0184 Kalax.0004s0246 Kalax.0033s0124 Kalax.0451s0051 Kalax.0134s0055 Kalax.1035s0006 Kalax.0214s0006 Kalax.0209s0032 Kalax.0258s0024 Kalax.0379s0018 Kalax.0037s0074 Kalax.0105s0058 Kalax.0805s0019 Kalax.0393s0011 Kalax.0260s0027 Kalax.0703s0017 Kalax.0023s0055 Kalax.0481s0001 Kalax.0100s0032 Kalax.0016s0024 Kalax.0368s0025 Kalax.0185s0030 Kalax.0591s0009
Kalax.0045s0144 Kalax.0401s0027 Kalax.0039s0180 Kalax.0213s0019 Kalax.0268s0028 Kalax.1541s0001 Kalax.0047s0054 Kalax.0949s0013 Kalax.0229s0054 Kalax.0203s0017 Kalax.0618s0015 Kalax.0116s0067 Kalax.0060s0025 Kalax.0860s0008 Kalax.0073s0033 Kalax.0195s0008 Kalax.0481s0030 Kalax.0371s0005 Kalax.0186s0005 Kalax.0013s0275 Kalax.0058s0079 Kalax.1171s0001 Kalax.0013s0025 Kalax.0280s0037 Kalax.0287s0044
Kalax.0744s0001 Kalax.0393s0015 Kalax.0029s0057 Kalax.0291s0014 Kalax.0403s0010 Kalax.0090s0006 Kalax.0585s0005 Kalax.0244s0048 Kalax.0174s0030 Kalax.0332s0036 Kalax.0007s0153 Kalax.0538s0013 Kalax.0617s0018 Kalax.0528s0012 Kalax.0324s0020 Kalax.0563s0010 Kalax.0469s0029 Kalax.0212s0034 Kalax.0039s0173 Kalax.0012s0141 Kalax.0457s0017 Kalax.0661s0015 Kalax.0474s0025 Kalax.0287s0012 Kalax.0045s0039
Kalax.0361s0036 Kalax.1002s0003 Kalax.0254s0021 Kalax.0002s0189 Kalax.1263s0001 Kalax.0114s0078 Kalax.0112s0072 Kalax.0179s0067 Kalax.0186s0056 Kalax.0564s0010 Kalax.0182s0046 Kalax.0025s0051 Kalax.1270s0004 Kalax.0187s0011 Kalax.0105s0004 Kalax.1739s0002 Kalax.1029s0009 Kalax.0281s0026 Kalax.0683s0006 Kalax.0373s0010 Kalax.0791s0007 Kalax.1223s0002 Kalax.0162s0074 Kalax.0009s0045 Kalax.0711s0015
Kalax.0268s0048 Kalax.0035s0121 Kalax.0746s0002 Kalax.0605s0021 Kalax.0029s0027 Kalax.0189s0011 Kalax.0001s0130 Kalax.0541s0024 Kalax.0326s0002 Kalax.0122s0058 Kalax.0110s0085 Kalax.0070s0023 Kalax.0419s0023 Kalax.0263s0071 Kalax.0481s0011 Kalax.0139s0030 Kalax.0041s0098 Kalax.0166s0006 Kalax.0587s0008 Kalax.0285s0028 Kalax.0135s0087 Kalax.0160s0049 Kalax.0152s0012 Kalax.0097s0099 Kalax.0193s0037
Kalax.0085s0038 Kalax.0906s0012 Kalax.1283s0002 Kalax.0124s0069 Kalax.0770s0005 Kalax.0109s0025 Kalax.0011s0039 Kalax.0193s0048 Kalax.0174s0023 Kalax.0574s0010 Kalax.0028s0198 Kalax.0394s0024 Kalax.0131s0048 Kalax.0154s0035 Kalax.1207s0007 Kalax.0304s0028 Kalax.0022s0185 Kalax.0135s0054 Kalax.0328s0003 Kalax.1297s0007 Kalax.0562s0016 Kalax.0069s0106 Kalax.0013s0094 Kalax.0469s0004 Kalax.1025s0003
Kalax.0036s0017 Kalax.0787s0014 Kalax.0525s0006 Kalax.0149s0063 Kalax.0495s0030 Kalax.0005s0124 Kalax.0212s0021 Kalax.0448s0018 Kalax.0314s0010 Kalax.0109s0097 Kalax.0589s0001 Kalax.0056s0007 Kalax.0129s0019 Kalax.0191s0034 Kalax.0033s0035 Kalax.0461s0025 Kalax.0493s0002 Kalax.0755s0009 Kalax.0463s0020 Kalax.0031s0017 Kalax.0034s0060 Kalax.0314s0021 Kalax.0177s0066 Kalax.0009s0028 Kalax.0150s0039
Kalax.0141s0030 Kalax.0688s0003 Kalax.0154s0036 Kalax.0042s0071 Kalax.0477s0022 Kalax.0349s0010 Kalax.0469s0003 Kalax.0353s0018 Kalax.0024s0145 Kalax.0752s0019 Kalax.0198s0032 Kalax.0354s0040 Kalax.0377s0018 Kalax.0111s0047 Kalax.1161s0009 Kalax.0085s0101 Kalax.0618s0018 Kalax.0426s0011 Kalax.0377s0012 Kalax.0420s0046 Kalax.0173s0015 Kalax.0191s0028 Kalax.0045s0046 Kalax.0020s0123 Kalax.0005s0257
Kalax.0400s0012 Kalax.0127s0074 Kalax.0020s0151 Kalax.0279s0062 Kalax.0096s0042 Kalax.1195s0002 Kalax.0016s0038 Kalax.0782s0022 Kalax.0508s0019 Kalax.0433s0003 Kalax.0501s0025 Kalax.0491s0035 Kalax.0054s0056 Kalax.0438s0032 Kalax.0426s0020 Kalax.0057s0063 Kalax.0494s0012 Kalax.1297s0008 Kalax.0020s0012 Kalax.0041s0078 Kalax.0051s0106 Kalax.0044s0070 Kalax.1146s0007 Kalax.0230s0044 Kalax.0388s0019
Kalax.1639s0002 Kalax.0186s0061 Kalax.0349s0029 Kalax.0280s0012 Kalax.0004s0329 Kalax.0314s0034 Kalax.0255s0049 Kalax.1626s0001 Kalax.0305s0018 Kalax.0412s0009 Kalax.0608s0023 Kalax.0381s0014 Kalax.0139s0054 Kalax.0135s0081 Kalax.0041s0048 Kalax.0186s0038 Kalax.0278s0019 Kalax.0012s0118 Kalax.0141s0011 Kalax.0063s0128 Kalax.0854s0004 Kalax.0885s0007 Kalax.0808s0004 Kalax.0333s0043 Kalax.0131s0035
Kalax.0591s0016 Kalax.0033s0094 Kalax.0078s0050 Kalax.0241s0044 Kalax.0155s0029 Kalax.0756s0006 Kalax.1041s0003 Kalax.0014s0045 Kalax.0109s0009 Kalax.0479s0007 Kalax.1028s0011 Kalax.0573s0002 Kalax.0296s0005 Kalax.0132s0089 Kalax.0280s0010 Kalax.0037s0106 Kalax.0411s0021 Kalax.0499s0005 Kalax.0943s0008 Kalax.0746s0021 Kalax.0361s0046 Kalax.0445s0044 Kalax.0064s0115 Kalax.0266s0044 Kalax.0446s0014
Kalax.0020s0030 Kalax.0267s0059 Kalax.0611s0002 Kalax.0087s0016 Kalax.0263s0057 Kalax.0356s0013 Kalax.0182s0015 Kalax.0174s0062 Kalax.0258s0040 Kalax.0009s0051 Kalax.0045s0108 Kalax.1587s0002 Kalax.0408s0023 Kalax.0031s0029 Kalax.0838s0006 Kalax.0197s0025 Kalax.0289s0024 Kalax.0303s0049 Kalax.0847s0012 Kalax.0180s0011 Kalax.0516s0021 Kalax.1325s0006 Kalax.0071s0016 Kalax.1221s0004 Kalax.0403s0020
Kalax.0037s0146 Kalax.0007s0120 Kalax.0121s0025 Kalax.0324s0006 Kalax.0111s0023 Kalax.0333s0052 Kalax.0002s0293 Kalax.0056s0047 Kalax.0889s0001 Kalax.0104s0104 Kalax.0805s0020 Kalax.0781s0019 Kalax.0085s0090 Kalax.1041s0012 Kalax.0073s0068 Kalax.0703s0014 Kalax.0562s0012 Kalax.0003s0178 Kalax.0373s0012 Kalax.0162s0027 Kalax.0120s0042 Kalax.0644s0019 Kalax.0381s0023 Kalax.0172s0016 Kalax.0951s0002
Kalax.0219s0034 Kalax.0089s0001 Kalax.0155s0031 Kalax.0144s0063 Kalax.0105s0020 Kalax.0832s0007 Kalax.0490s0026 Kalax.0095s0044 Kalax.0110s0093 Kalax.1211s0012 Kalax.0884s0009 Kalax.0707s0023 Kalax.0377s0015 Kalax.1677s0002 Kalax.0184s0029 Kalax.1423s0004 Kalax.0790s0014 Kalax.0227s0030 Kalax.0183s0026 Kalax.0068s0086 Kalax.0666s0018 Kalax.0801s0008 Kalax.0616s0024 Kalax.1173s0001 Kalax.0057s0087
Kalax.0016s0188 Kalax.0296s0008 Kalax.0901s0012 Kalax.0158s0074 Kalax.0201s0030 Kalax.0213s0005 Kalax.0441s0038 Kalax.0306s0033 Kalax.0350s0012 Kalax.0034s0028 Kalax.0303s0044 Kalax.0205s0010 Kalax.0036s0018 Kalax.0064s0042 Kalax.0258s0037 Kalax.0076s0030 Kalax.0010s0083 Kalax.0032s0143 Kalax.0437s0009 Kalax.1192s0006 Kalax.0557s0002 Kalax.0050s0005 Kalax.0085s0054 Kalax.0009s0247 Kalax.0011s0036
